Citrate cycle (TCA cycle) in Capnocytophaga periodontitidis
Subsystem of 2795027.4 (emmamglass/ProbioticsAndWomensHealth), a genome-scale metabolic model of Capnocytophaga periodontitidis. It holds 12 reactions and 15 genes.
The model file names no subsystems; reactions are grouped by the subsystem or pathway that their identifiers have in BiGG, VMH, KEGG or MetaCyc, so a group may be only a fragment of its pathway.
The model names genes by KEGG entries, such as capn:CBG49_07775. These are probably homologs, not this organism's own genes.

- L-Malate + NAD ⇌ NADH + Oxaloacetate + H+ in the cytosol. Malate Dehydrogenase (Nad) (EC 1.1.1.299, 1.1.1.37), encoded by capn:CBG49_07775.
- H2O + Acetyl-CoA + Oxaloacetate → Citrate + CoA + H+ in the cytosol. Citrate Synthase (EC 2.3.3.1, 2.3.3.16, 2.3.3.3), encoded by capn:CBG49_00440.
- Citrate ⇌ H2O + cis-Aconitate in the cytosol. Aconitate Hydratase (EC 4.2.1.3, 4.2.1.4), encoded by capn:CBG49_00430 or hyf:DTO96_101282.
- cis-Aconitate + H2O ⇌ Isocitrate in the cytosol. Aconitate Hydratase, Cytoplasmic, Putative / Citrate Hydro-Lyase/Aconitase, Putative (EC 4.2.1.3), encoded by capn:CBG49_00430 or hyf:DTO96_101282.
- NADP + Isocitrate ⇌ NADPH + H+ + Oxalosuccinate in the cytosol. Isocitrate:Nadp+ Oxidoreductase (EC 1.1.1.42), encoded by capn:CBG49_00435.
- Oxalosuccinate + H+ → CO2 + 2-Oxoglutarate in the cytosol. IDH (ambiguous) (EC 1.1.1.42, 4.1.1.-), encoded by capn:CBG49_00435.
- 2-Oxoglutarate + TPP + H+ → 3-Carboxy-1-hydroxypropyl-ThPP + CO2 in the cytosol. 2-Oxoglutarate Dehydrogenase E1 Component, Putative / Oxoglutarate Decarboxylase, Putative / Alpha-Ketoglutaric Dehydrogenase, Putative (EC 1.2.4.2), encoded by capn:CBG49_06440.
- 3-Carboxy-1-hydroxypropyl-ThPP + Enzyme N6-(lipoyl)lysine ⇌ S-Succinyldihydrolipoamide-E + TPP in the cytosol. 2-oxoglutarate dehydrogenase E1 component, putative / oxoglutarate decarboxylase, putative / alpha-ketoglutaric dehydrogenase, putative (EC 1.2.4.2), encoded by capn:CBG49_06440.
- Succinyl-CoA + Dihydrolipoamide-E ⇌ S-Succinyldihydrolipoamide-E + CoA in the cytosol. 2-oxoacid dehydrogenase family protein (EC 2.3.1.61), encoded by capn:CBG49_13135 or capn:CBG49_06455.
- Succinate + Q ⇌ Fumarate + QH2 in the cytosol. Complex_II (EC 1.3.5.1), encoded by coc:Coch_0241 or clk:CGC53_02885 or coc:Coch_0240 or caba:SBC2_75270.
- L-Malate ⇌ H2O + Fumarate in the cytosol. Fumarate Hydratase (EC 4.2.1.2), encoded by capn:CBG49_09050.
- ATP + CoA + Succinate ⇌ ADP + Phosphate + Succinyl-CoA in the cytosol. Succinate Thiokinase (EC 6.2.1.5), encoded by capn:CBG49_09535 or capn:CBG49_12950.